Nucleotide Salvage Pathway in Jannaschia rubra CECT 5088
Subsystem of EMBL GEMs Jannaschia rubra CECT 5088, a genome-scale metabolic model of Jannaschia rubra CECT 5088. It holds 95 reactions and 51 genes.
The model file names no subsystems; reactions are grouped by the subsystem or pathway that their identifiers have in BiGG, VMH, KEGG or MetaCyc, so a group may be only a fragment of its pathway.

- 2',3'-Cyclic UMP + H2O → 3'-UMP + H+ in the periplasm. 2',3'-cyclic-nucleotide phosphodiesterase (UMP) (periplasm) (EC 3.1.4.16), encoded by WP_055681260.1.
- 3'-UMP + H2O → Phosphate + Uridine in the periplasm. 3'-nucleotidase (UMP) (periplasm) (EC 3.1.3.6), encoded by WP_055681260.1.
- 2',3'-Cyclic CMP + H2O → 3'-cmp + H+ in the periplasm. 2',3'-cyclic-nucleotide phosphodiesterase (CMP) (periplasm) (EC 3.1.4.16), encoded by WP_055681260.1.
- 3'-cmp + H2O → Cytidine + Phosphate in the periplasm. 3'-nucleotidase (CMP) (periplasm) (EC 3.1.3.6), encoded by WP_055681260.1.
- 2',3'-Cyclic AMP + H2O → 3'-AMP + H+ in the periplasm. 2',3'-cyclic-nucleotide phosphodiesterase (AMP) (periplasm) (EC 3.1.4.16), encoded by WP_055681260.1.
- 3'-AMP + H2O → Adenosine + Phosphate in the periplasm. 3'-nucleotidase (AMP) (periplasm) (EC 3.1.3.6), encoded by WP_055681260.1.
- 2',3'-Cyclic GMP + H2O → 3'-GMP + H+ in the periplasm. 2',3'-cyclic-nucleotide phosphodiesterase (GMP) (periplasm) (EC 3.1.4.16), encoded by WP_055681260.1.
- 3'-GMP + H2O → Guanosine + Phosphate in the periplasm. 3'-nucleotidase (GMP) (periplasm) (EC 3.1.3.6), encoded by WP_055681260.1.
- AMP + ATP ⇌ 2 ADP in the cytosol. Adenylate kinase (EC 2.7.4.3), encoded by WP_055681668.1 or WP_055681767.1.
- AMP + GTP ⇌ ADP + GDP in the cytosol. Adentylate kinase (GTP) (EC 2.7.4.4), encoded by WP_055681668.1 or WP_055681767.1.
- ATP → CAMP + Diphosphate in the cytosol. Adenylate cyclase (EC 4.6.1.1), no gene assigned.
- CAMP + H2O → AMP + H+ in the cytosol. 3',5'-cyclic-nucleotide phosphodiesterase (EC 3.1.4.53), encoded by WP_055683088.1 or WP_074962482.1.
- AMP + H2O → Adenine + Alpha-D-Ribose 5-phosphate in the cytosol. AMP nucleosidase (EC 3.2.2.4), encoded by WP_055682620.1.
- Adenine + H+ + H2O → Hypoxanthine + Ammonium in the cytosol. Adenine deaminase (EC 3.5.4.2), encoded by WP_055682621.1.
- H2O + Hypoxanthine + NAD+ → H+ + NADH + Xanthine in the cytosol. Hypoxanthine dehydrogenase (EC 1.17.1.4), encoded by WP_055681270.1 or WP_055681716.1 or (WP_055682905.1 and WP_055682906.1).
- Phosphate + Xanthosine ⇌ Alpha-D-Ribose 1-phosphate + Xanthine in the cytosol. Purine-nucleoside phosphorylase (Xanthosine) (EC 2.4.2.1), encoded by WP_055682787.1.
- Adenosine + Phosphate ⇌ Adenine + Alpha-D-Ribose 1-phosphate in the cytosol. Purine-nucleoside phosphorylase (Adenosine) (EC 2.4.2.1), encoded by WP_055682787.1.
- Adenine + 5-Phospho-alpha-D-ribose 1-diphosphate → AMP + Diphosphate in the cytosol. Adenine phosphoribosyltransferase (EC 2.4.2.8), encoded by WP_055680990.1.
- Deoxyadenosine + Phosphate ⇌ 2-Deoxy-D-ribose 1-phosphate + Adenine in the cytosol. Purine-nucleoside phosphorylase (Deoxyadenosine) (EC 2.4.2.1), encoded by WP_055682787.1.
- Deoxyuridine + Phosphate ⇌ 2-Deoxy-D-ribose 1-phosphate + Uracil in the cytosol. Deoxyuridine phosphorylase (EC 2.4.2.4), encoded by WP_055681300.1 or WP_055682787.1.
- Deoxyguanosine + Phosphate ⇌ 2-Deoxy-D-ribose 1-phosphate + Guanine in the cytosol. Purine-nucleoside phosphorylase (Deoxyguanosine) (EC 2.4.2.4), encoded by WP_055682787.1.
- Deoxyinosine + Phosphate ⇌ 2-Deoxy-D-ribose 1-phosphate + Hypoxanthine in the cytosol. Purine-nucleoside phosphorylase (Deoxyinosine) (EC 2.4.2.4), encoded by WP_055682787.1.
- Phosphate + Thymidine ⇌ 2-Deoxy-D-ribose 1-phosphate + Thymine in the cytosol. Thymidine phosphorylase (EC 2.4.2.4), encoded by WP_055681300.1.
- Hypoxanthine + 5-Phospho-alpha-D-ribose 1-diphosphate → IMP + Diphosphate in the cytosol. Hypoxanthine phosphoribosyltransferase (Hypoxanthine) (EC 2.4.2.8), encoded by WP_055683439.1 or WP_055683469.1.
- H2O + IMP → Inosine + Phosphate in the cytosol. 5'-nucleotidase (IMP) (EC 3.1.3.5), encoded by WP_055681128.1 or WP_055683686.1.
- H2O + Inosine → Hypoxanthine + D-Ribose in the cytosol. Inosine hydrolase (EC 3.2.2.8), encoded by WP_055683530.1.
- Inosine + Phosphate ⇌ Hypoxanthine + Alpha-D-Ribose 1-phosphate in the cytosol. Purine-nucleoside phosphorylase (Inosine) (EC 2.4.2.15), encoded by WP_055682787.1.
- Guanosine + Phosphate ⇌ Guanine + Alpha-D-Ribose 1-phosphate in the cytosol. Purine-nucleoside phosphorylase (Guanosine) (EC 2.4.2.15), encoded by WP_055682787.1.
- Guanine + H+ + H2O → Ammonium + Xanthine in the cytosol. Guanine deaminase (EC 3.5.4.3), encoded by WP_055681852.1 or WP_055682928.1.
- H2O + NAD+ + Xanthine → H+ + NADH + Urate in the cytosol. Xanthine dehydrogenase (EC 1.17.1.4), encoded by WP_055681270.1 or WP_055681716.1 or (WP_055682905.1 and WP_055682906.1).
- 5-Phospho-alpha-D-ribose 1-diphosphate + Xanthine → Diphosphate + Xanthosine 5'-phosphate in the cytosol. Xanthine phosphoribosyltransferase (EC 2.4.2.8), encoded by WP_055683439.1.
- H2O + Xanthosine 5'-phosphate → Phosphate + Xanthosine in the cytosol. 5'-nucleotidase (XMP) (EC 3.1.3.5), encoded by WP_055681128.1 or WP_055681260.1 or WP_055683686.1.
- H2O + Xanthosine → D-Ribose + Xanthine in the cytosol. Xanthosine hydrolase (EC 3.2.2.1), encoded by WP_055683530.1.
- Guanine + 5-Phospho-alpha-D-ribose 1-diphosphate → GMP + Diphosphate in the cytosol. Guanine phosphoribosyltransferase (EC 2.4.2.8), encoded by WP_055683439.1 or WP_055683469.1.
- ATP + GMP ⇌ ADP + GDP in the cytosol. Guanylate kinase (GMP:ATP) (EC 2.7.4.8), encoded by WP_055683385.1.
- GMP + H2O → Guanosine + Phosphate in the cytosol. 5'-nucleotidase (GMP) (EC 3.1.3.5), encoded by WP_055681128.1 or WP_055681260.1 or WP_055683686.1.
- ATP + Guanosine → ADP + GMP + H+ in the cytosol. Guanosine kinase (EC 2.7.1.73), encoded by WP_055682920.1.
- ATP + Inosine → ADP + H+ + IMP in the cytosol. Insosine kinase (EC 2.7.1.73), encoded by WP_055682920.1.
- 5-Phospho-alpha-D-ribose 1-diphosphate + Uracil → Diphosphate + UMP in the cytosol. Uracil phosphoribosyltransferase (EC 2.4.2.9), encoded by WP_055681303.1.
- H2O + UMP → Phosphate + Uridine in the cytosol. 5'-nucleotidase (UMP) (EC 3.1.3.5), encoded by WP_055681128.1 or WP_055681260.1 or WP_055683686.1.
- ATP + UMP ⇌ ADP + UDP in the cytosol. UMP kinase (EC 2.7.4.4), encoded by WP_055681620.1 or WP_055683397.1.
- ATP + H+ + H2O → ITP + Ammonium in the cytosol. ATP amine hydrolysis (spontaneous) (EC 3.5.4.18), spontaneous (no gene).
- AMP + ITP ⇌ ADP + IDP in the cytosol. Adentylate kinase (ITP), encoded by WP_055681668.1 or WP_055681767.1.
- H2O + ITP → H+ + IDP + Phosphate in the cytosol. Nucleoside-triphosphatase (ITP) (EC 3.6.1.5), encoded by WP_082429957.1.
- H2O + ITP → H+ + IMP + Diphosphate in the cytosol. Nucleoside triphosphate pyrophosphorylase (itp) (EC 3.6.1.8), encoded by WP_055682203.1.
- Cytosine + H+ + H2O → Ammonium + Uracil in the cytosol. Cytosine deaminase (EC 3.5.4.1), encoded by WP_055682936.1 or WP_082430056.1.
- ATP + CMP ⇌ ADP + CDP in the cytosol. Cytidylate kinase (CMP) (EC 2.7.4.25), encoded by WP_055681620.1.
- ATP + CDP ⇌ ADP + CTP in the cytosol. Nucleoside-diphosphate kinase (ATP:CDP) (EC 2.7.4.6), encoded by WP_055681767.1 or WP_055681872.1.
- CTP + H2O → CDP + H+ + Phosphate in the cytosol. Nucleoside-triphosphatase (CTP) (EC 3.6.1.5), encoded by WP_082429957.1.
- CDP + Reduced thioredoxin → DCDP + H2O + Oxidized thioredoxin in the cytosol. Ribonucleoside-diphosphate reductase (CDP) (EC 1.17.4.1), encoded by WP_055680924.1 or WP_055681921.1 or WP_055682007.1 or WP_055683442.1.
- ATP + DCMP ⇌ ADP + DCDP in the cytosol. Cytidylate kinase (dCMP) (EC 2.7.4.25), encoded by WP_055681620.1.
- ATP + DCDP ⇌ ADP + DCTP in the cytosol. Nucleoside-diphosphate kinase (ATP:dCDP) (EC 2.7.4.6), encoded by WP_055681767.1 or WP_055681872.1.
- DCTP + H2O → DCMP + H+ + Diphosphate in the cytosol. Nucleoside triphosphate pyrophosphorylase (dctp) (EC 3.6.1.65), encoded by WP_055682067.1 or WP_055682239.1 or WP_055683528.1.
- DCMP + H2O → Deoxycytidine + Phosphate in the cytosol. 5'-nucleotidase (dCMP) (EC 3.1.3.89), encoded by WP_055681260.1 or WP_055683686.1.
- Deoxycytidine + H+ + H2O → Deoxyuridine + Ammonium in the cytosol. Deoxycytidine deaminase (EC 3.5.4.5), encoded by WP_055681299.1.
- ATP + Deoxyuridine → ADP + DUMP + H+ in the cytosol. Deoxyuridine kinase (ATP:Deoxyuridine) (EC 2.7.1.21), encoded by WP_055681588.1.
- DUMP + H2O → Deoxyuridine + Phosphate in the cytosol. 5'-nucleotidase (dUMP) (EC 3.1.3.89), encoded by WP_055681260.1.
- ATP + DUMP ⇌ ADP + DUDP in the cytosol. Uridylate kinase (dUMP) (EC 2.7.4.9), encoded by WP_055683397.1.
- ATP + DUDP ⇌ ADP + DUTP in the cytosol. Nucleoside-diphosphate kinase (ATP:dUDP) (EC 2.7.4.6), encoded by WP_055681767.1 or WP_055681872.1.
- DUTP + H2O → DUMP + H+ + Diphosphate in the cytosol. DUTP diphosphatase (EC 3.6.1.23), encoded by WP_055682829.1.
- CTP + H2O → CMP + H+ + Diphosphate in the cytosol. Nucleoside triphosphate pyrophosphorylase (ctp) (EC 3.6.1.8), encoded by WP_055682067.1 or WP_055682239.1 or WP_055683528.1.
- 2 GTP → 2 Diphosphate + Cyclic diguanosine monophosphate in the cytosol. Diguanylate cyclase, encoded by WP_055681538.1 or WP_055681844.1 or WP_055682294.1 or WP_055683088.1 or WP_055683476.1 or WP_074962488.1.
- GTP + H+ + H2O → Ammonium + XTP in the cytosol. GTP amine hydrolysis (spontaneous), spontaneous (no gene).
- H2O + XTP → H+ + Diphosphate + Xanthosine 5'-phosphate in the cytosol. Nucleoside triphosphate pyrophosphorylase (xtp) (EC 3.6.1.66), encoded by WP_055682203.1.
- H2O + 5-Phosphoguanylyl(3->5)guanosine → 2 GMP + H+ in the cytosol. Linear diguanylate phosphodiesterase, no gene assigned.
- ATP + GDP ⇌ ADP + GTP in the cytosol. Nucleoside-diphosphate kinase (ATP:GDP) (EC 2.7.4.6), encoded by WP_055681767.1 or WP_055681872.1.
- ATP + UDP ⇌ ADP + UTP in the cytosol. Nucleoside-diphosphate kinase (ATP:UDP) (EC 2.7.4.6), encoded by WP_055681767.1 or WP_055681872.1.
- H2O + UTP → H+ + Diphosphate + UMP in the cytosol. Nucleoside triphosphate pyrophosphorylase (utp) (EC 3.6.1.8), encoded by WP_055683528.1.
- ATP + H+ + Nicotinate D-ribonucleotide ⇌ Deamino-NAD+ + Diphosphate in the cytosol. Nicotinate-nucleotide adenylyltransferase (EC 2.7.7.18), encoded by WP_055682687.1.
- CMP + H2O → Cytidine + Phosphate in the cytosol. 5'-nucleotidase (CMP) (EC 3.1.3.91), encoded by WP_055681128.1 or WP_055681260.1 or WP_055683686.1.
- Cytidine + H+ + H2O → Ammonium + Uridine in the cytosol. Cytidine deaminase (EC 3.5.4.5), encoded by WP_055681299.1.
- AMP + H2O → Adenosine + Phosphate in the cytosol. 5'-nucleotidase (AMP) (EC 3.1.3.5), encoded by WP_055681128.1 or WP_055681260.1 or WP_055683686.1.
- Adenosine + H+ + H2O → Inosine + Ammonium in the cytosol. Adenosine deaminase (EC 3.5.4.4), encoded by WP_055681302.1.
- Adenosine + ATP → ADP + AMP + H+ in the cytosol. Adenosine kinase (EC 2.7.1.74), encoded by WP_055681767.1.
- GTP + H2O → GDP + H+ + Phosphate in the cytosol. Nucleoside-triphosphatase (GTP) (EC 3.6.5.6), encoded by WP_082429957.1.
- GTP + H2O → GMP + H+ + Diphosphate in the cytosol. Nucleoside triphosphate pyrophosphorylase (gtp) (EC 3.6.1.8), encoded by WP_055682067.1 or WP_055683528.1.
- ATP + H2O → AMP + H+ + Diphosphate in the cytosol. Nucleoside triphosphate pyrophosphorylase (atp) (EC 3.6.1.8), encoded by WP_055683528.1.
- ADP + Reduced thioredoxin → DADP + H2O + Oxidized thioredoxin in the cytosol. Ribonucleoside-diphosphate reductase (ADP) (EC 1.17.4.1), encoded by WP_055680924.1 or WP_055681921.1 or WP_055682007.1 or WP_055683442.1.
- ATP + DAMP ⇌ ADP + DADP in the cytosol. Deoxyadenylate kinase (EC 2.7.4.3), encoded by WP_055681668.1 or WP_055681767.1 or WP_055681985.1.
- ATP + DADP ⇌ ADP + DATP in the cytosol. Nucleoside-diphosphate kinase (ATP:dADP) (EC 2.7.4.6), encoded by WP_055681767.1 or WP_055681872.1.
- DATP + H2O → DAMP + H+ + Diphosphate in the cytosol. Nucleoside triphosphate pyrophosphorylase (datp) (EC 3.6.1.19), encoded by WP_055683528.1.
- DAMP + H2O → Deoxyadenosine + Phosphate in the cytosol. 5'-nucleotidase (dAMP) (EC 3.1.3.89), encoded by WP_055681260.1 or WP_055683686.1.
- Deoxyadenosine + H+ + H2O → Deoxyinosine + Ammonium in the cytosol. Deoxyadenosine deaminase (EC 3.5.4.4), encoded by WP_055681302.1.
- GDP + Reduced thioredoxin → DGDP + H2O + Oxidized thioredoxin in the cytosol. Ribonucleoside-diphosphate reductase (GDP) (EC 1.17.4.1), encoded by WP_055680924.1 or WP_055681921.1 or WP_055682007.1 or WP_055683442.1.
- ATP + DGMP ⇌ ADP + DGDP in the cytosol. Deoxyguanylate kinase (dGMP:ATP) (EC 2.7.4.8), encoded by WP_055683385.1.
- ATP + DGDP ⇌ ADP + DGTP in the cytosol. Nucleoside-diphosphate kinase (ATP:dGDP) (EC 2.7.4.6), encoded by WP_055681767.1 or WP_055681872.1.
- DGTP + H2O → DGMP + H+ + Diphosphate in the cytosol. Nucleoside triphosphate pyrophosphorylase (dgtp) (EC 3.6.1.19), encoded by WP_055682067.1 or WP_055683528.1.
- DGMP + H2O → Deoxyguanosine + Phosphate in the cytosol. 5'-nucleotidase (dGMP) (EC 3.1.3.89), encoded by WP_055681260.1 or WP_055683686.1.
- DGTP + H2O → Deoxyguanosine + Inorganic triphosphate in the cytosol. Nucleoside triphosphate tripolyhydrolase (EC 3.1.5.1), encoded by WP_055681876.1.
- Reduced thioredoxin + UDP → DUDP + H2O + Oxidized thioredoxin in the cytosol. Ribonucleoside-diphosphate reductase (UDP) (EC 1.17.4.1), encoded by WP_055680924.1 or WP_055681921.1 or WP_055682007.1 or WP_055683442.1.
- ATP + DTMP ⇌ ADP + DTDP in the cytosol. DTMP kinase (EC 2.7.4.9), encoded by WP_055683578.1.
- ATP + DTDP ⇌ ADP + DTTP in the cytosol. Nucleoside-diphosphate kinase (ATP:dTDP) (EC 2.7.4.6), encoded by WP_055681767.1 or WP_055681872.1.
- DTTP + H2O → DTMP + H+ + Diphosphate in the cytosol. Nucleoside triphosphate pyrophosphorylase (dttp) (EC 3.6.1.19), encoded by WP_055683528.1.
- DTMP + H2O → Phosphate + Thymidine in the cytosol. 5'-nucleotidase (dTMP) (EC 3.1.3.89), encoded by WP_055681260.1 or WP_055683686.1.
- ATP + Thymidine → ADP + DTMP + H+ in the cytosol. Thymidine kinase (ATP:thymidine) (EC 2.7.1.21), encoded by WP_055681588.1.

Genes: WP_055681260.1, WP_055681302.1, WP_055682621.1, WP_055681668.1, WP_055681767.1, WP_055680990.1, WP_055682620.1, WP_055682936.1, WP_082430056.1, WP_055681299.1, WP_055681620.1, WP_055681985.1, WP_055683385.1, WP_055681538.1, WP_055681844.1, WP_055682294.1, WP_055683088.1, WP_055683476.1, WP_074962488.1, WP_055683578.1, WP_055681588.1, WP_055681300.1, WP_055682787.1, WP_055682829.1, WP_055682920.1, WP_055681852.1, WP_055682928.1, WP_055683439.1, WP_055683469.1, WP_055681270.1, WP_055681716.1, WP_055682905.1, WP_055682906.1, WP_055683530.1, WP_055681872.1, WP_055682687.1, WP_055681128.1, WP_055683686.1, WP_082429957.1, WP_055682067.1, WP_055683528.1, WP_055682203.1, WP_055682239.1, WP_055681876.1, WP_074962482.1, WP_055680924.1, WP_055681921.1, WP_055682007.1, WP_055683442.1, WP_055683397.1, WP_055681303.1